Pathway: Vitamin digestion and absorption - Patiria miniata (bat star)
KEGG pathway pmin04977
Organism: Patiria miniata (bat star) (Eukaryotes > Animals > other Deuterostomes > Echinoderms)
Genes are placed on KEGG's reference pathway by orthology. The organism may not use every step.
Only part of this genome's gene assignments is listed here.
Class: Organismal Systems > Digestive system

Vitamins are a diverse and chemically unrelated group of organic substances that share a common feature of being essential for normal health and well-being. They catalyze numerous biochemical reactions. Because humans and other mammals cannot synthesize these compounds (except for some synthesis of niacin), they must obtain them from exogenous sources via intestinal absorption. Vitamins are classified based on their solubility in water or fat. Most of the water-soluble vitamins are transported across the small intestinal membrane by carrier-mediated mechanisms, but vitamin B12, cobalamin, is transported by a receptor-mediated mechanism. Intestinal absorption of fat-soluble vitamins requires all of the processes needed for fat absorption. After digestion, these vitamins and the products of pancreatic hydrolysis of triglycerides (TG) are emulsified by bile salts to form mixed micelles which are taken up by intestinal enterocytes and incorporated into chylomicrons (CM). CM are then secreted into the lymphatic system, and finally moves into the plasma.

[Interactions and regulation (reference wiring, genes placed by orthology)]
* Cyanocobalamin/Methylcobalamin/Cobamide coenzyme binds cubn.

[Genes]
* abcd4 (119728367): ATP-binding cassette, subfamily D (ALD), member 4 [K05678; EC 7.6.2.8]
* 119741083: scavenger receptor class B, member 1 [K13885]
* cubn (119745525): cubilin [K14616]
